Chlorocyclohexane and chlorobenzene degradation - Litorivicinus lipolyticus
KEGG pathway llp00361
Organism: Litorivicinus lipolyticus (Prokaryotes > Bacteria > other Gammaproteobacteria > Litorivicinus)
The steps and any description are KEGG's general ones. This genome's genes are matched to them by orthology.
Class: Metabolism > Xenobiotics biodegradation and metabolism

## Reactions
2,5-Dichloro-carboxymethylenebut-2-en-4-olide => 2,5-Dichloro-4-oxohex-2-enedioate. 2,5-Dichloro-carboxymethylenebut-2-en-4-olide + H2O <=> 2,5-Dichloro-4-oxohex-2-enedioate (R06835, EC 3.1.1.45). Catalysed by carboxymethylenebutenolidase: GH975_04775.
Chloroacetic acid => Glycolate. Chloroacetic acid + H2O <=> Glycolate + Hydrochloric acid (R05287, EC 3.8.1.2). Catalysed by 2-haloacid dehalogenase: GH975_01945.
cis-2-Chloro-4-carboxymethylenebut-2-en-1,4-olide => 2-Chloromaleylacetate. cis-2-Chloro-4-carboxymethylenebut-2-en-1,4-olide + H2O <=> 2-Chloromaleylacetate (R05511, EC 3.1.1.45). Catalysed by carboxymethylenebutenolidase: GH975_04775.
trans-4-Carboxymethylenebut-2-en-4-olide => 2-Maleylacetate. trans-4-Carboxymethylenebut-2-en-4-olide + H2O <=> 2-Maleylacetate (R06838, EC 3.1.1.45). Catalysed by carboxymethylenebutenolidase: GH975_04775.
cis-4-Carboxymethylenebut-2-en-4-olide => 2-Maleylacetate. cis-4-Carboxymethylenebut-2-en-4-olide + H2O <=> 2-Maleylacetate (R03893, EC 3.1.1.45). Catalysed by carboxymethylenebutenolidase: GH975_04775.
Protoanemonin => cis-Acetylacrylate. Protoanemonin + H2O <=> cis-Acetylacrylate (R05510, EC 3.1.1.45). Catalysed by carboxymethylenebutenolidase: GH975_04775.
2,3,5-Trichlorodienelactone => 2,3,5-Trichloromaleylacetate. 2,3,5-Trichlorodienelactone + H2O <=> 2,3,5-Trichloromaleylacetate (R09136, EC 3.1.1.45). Catalysed by carboxymethylenebutenolidase: GH975_04775.
